Glycerol fermentation in Akanthomyces lecanii

Class: Polyol metabolism. Proteins placed by automatic annotation (unreviewed entries).

Sub-pathway: glycerone phosphate from glycerol (oxidative route)
Step 2 of 2: glycerone kinase (EC 2.7.1.29); triokinase (EC 2.7.1.28). Genes: LLEC1_08098 (A0A179IG33)
  dihydroxyacetone + ATP = dihydroxyacetone phosphate + ADP + H(+) [RHEA:15773]
  D-glyceraldehyde + ATP = D-glyceraldehyde 3-phosphate + ADP + H(+) [RHEA:13941]
